Pathway: Chlorocyclohexane and chlorobenzene degradation - Pseudomonas oryziphila
KEGG pathway pory00361
Organism: Pseudomonas oryziphila (Prokaryotes > Bacteria > other Gammaproteobacteria > Pseudomonas)
Derived from the reference map by orthology, which does not show that the pathway is active here.
Class: Metabolism > Xenobiotics biodegradation and metabolism

Reactions
  4-Chlorocatechol => 3-Chloro-cis,cis-muconate. 4-Chlorocatechol + Oxygen <=> 3-Chloro-cis,cis-muconate (R04258, EC 1.13.11.1). Catalysed by catechol 1,2-dioxygenase: catA (EJA05_13800).
  3-Chloro-cis,cis-muconate => Protoanemonin. 3-Chloro-cis,cis-muconate <=> Protoanemonin + Hydrochloric acid + CO2 (R05390, EC 5.5.1.1). Catalysed by muconate cycloisomerase: EJA05_13810.
  Tetrachlorocatechol => Tetrachloro-cis,cis-muconate. Tetrachlorocatechol + Oxygen <=> Tetrachloro-cis,cis-muconate (R09134, EC 1.13.11.1). Catalysed by catechol 1,2-dioxygenase: catA.
